Organism: Thellungiella parvula
Source: PlantRegMap
Method: promoter motif matches that lie in conserved elements or pass the FunTFBS conservation filter

Targets with a functional binding site (FunTFBS) (87):
Tp1g20820 Tp4g13000 Tp6g26040 Tp3g13950 Tp7g24330 Tp7g02150 Tp3g06940 Tp6g36100 Tp4g20540 Tp3g30730 Tp2g07230 Tp1g17680 Tp3g00790 Tp1g24140 Tp3g04390 Tp4g28410 Tp5g27940 Tp7g35280 Tp6g26520 Tp2g15930 Tp1g14040 Tp2g12910 Tp2g16020 Tp5g21120 Tp4g26550
Tp7g27220 Tp3g29820 Tp7g33390 Tp6g23940 Tp2g08920 Tp3g29240 Tp6g31250 Tp5g02900 Tp7g36950 Tp6g30800 Tp6g07130 Tp4g24380 Tp3g24230 Tp3g18410 Tp7g25540 Tp3g19710 Tp7g33860 Tp6g27610 Tp7g22390 Tp2g30080 Tp3g05090 Tp7g24020 Tp5g33320 Tp1g14750 Tp6g23300
Tp3g10210 Tp7g32460 Tp5g24650 Tp7g32450 Tp6g40470 Tp6g31080 Tp1g20220 Tp5g33380 Tp7g35330 Tp2g27410 Tp7g11250 Tp6g16130 Tp1g03010 Tp6g00520 Tp2g13570 Tp6g25620 Tp6g12030 Tp1g39050 Tp1g22990 Tp2g23170 Tp6g38320 Tp3g24920 Tp4g29590 Tp4g11130 Tp1g24860
Tp6g30690 Tp6g01220 Tp3g09730 Tp5g13540 Tp6g06830 Tp3g15850 Tp3g23870 Tp5g16590 Tp6g20330 Tp1g28220 Tp5g22310 Tp1g24710

Targets with a motif in a conserved element (359):
Tp1g00130, Tp1g00650, Tp1g00820, Tp1g01640, Tp1g01660, Tp1g02090, Tp1g02530, Tp1g03620, Tp1g04030, Tp1g04470, Tp1g04610, Tp1g04750, Tp1g07700, Tp1g07910, Tp1g09080, Tp1g09190, Tp1g09290, Tp1g10330, Tp1g12280, Tp1g12760, Tp1g12930, Tp1g13140, Tp1g13200, Tp1g13450, Tp1g13510,
Tp1g13670, Tp1g14100, Tp1g14370, Tp1g15010, Tp1g15020, Tp1g15920, Tp1g16080, Tp1g16350, Tp1g16410, Tp1g17790, Tp1g18340, Tp1g18410, Tp1g20040, Tp1g20130, Tp1g21740, Tp1g21960, Tp1g22870, Tp1g24100, Tp1g24700, Tp1g24930, Tp1g24990, Tp1g25460, Tp1g26800, Tp1g27590, Tp1g27750,
Tp1g27890, Tp1g27920, Tp1g28610, Tp1g28770, Tp1g28860, Tp1g28870, Tp1g29070, Tp1g29110, Tp1g34010, Tp1g34830, Tp1g35430, Tp1g37700, Tp1g41030, Tp1g41300, Tp1g41720, Tp2g00100, Tp2g00550, Tp2g00630, Tp2g01020, Tp2g01110, Tp2g01820, Tp2g01900, Tp2g02240, Tp2g02250, Tp2g02900,
Tp2g03160, Tp2g04560, Tp2g04750, Tp2g09050, Tp2g10720, Tp2g11880, Tp2g11950, Tp2g12300, Tp2g12710, Tp2g13080, Tp2g15220, Tp2g16750, Tp2g17530, Tp2g17610, Tp2g18550, Tp2g21450, Tp2g23410, Tp2g23590, Tp2g23730, Tp2g24410, Tp2g24680, Tp2g25800, Tp2g27000, Tp2g27390, Tp2g27630,
Tp2g28500, Tp2g28530, Tp2g29010, Tp2g29490, Tp2g29920, Tp3g00370, Tp3g00890, Tp3g00900, Tp3g02780, Tp3g05050, Tp3g05150, Tp3g05390, Tp3g06970, Tp3g07250, Tp3g09720, Tp3g11390, Tp3g12570, Tp3g12840, Tp3g13120, Tp3g13310, Tp3g13320, Tp3g13440, Tp3g13540, Tp3g13710, Tp3g14740,
Tp3g15040, Tp3g15780, Tp3g17560, Tp3g17860, Tp3g17880, Tp3g18280, Tp3g18830, Tp3g19030, Tp3g19050, Tp3g20190, Tp3g20210, Tp3g20660, Tp3g20800, Tp3g24300, Tp3g30120, Tp3g31210, Tp3g31800, Tp3g32100, Tp3g32380, Tp3g32980, Tp3g33500, Tp4g01880, Tp4g02460, Tp4g02830, Tp4g04340,
Tp4g08770, Tp4g11080, Tp4g11340, Tp4g11650, Tp4g11860, Tp4g12630, Tp4g13220, Tp4g13630, Tp4g13760, Tp4g14030, Tp4g15250, Tp4g15620, Tp4g15670, Tp4g15810, Tp4g16360, Tp4g16370, Tp4g16990, Tp4g17030, Tp4g17480, Tp4g17840, Tp4g17870, Tp4g18120, Tp4g18190, Tp4g18270, Tp4g18940,
Tp4g19090, Tp4g19380, Tp4g19860, Tp4g20410, Tp4g21110, Tp4g21130, Tp4g21910, Tp4g22110, Tp4g22800, Tp4g24210, Tp4g24700, Tp4g25340, Tp4g26730, Tp4g28080, Tp4g29280, Tp4g29930, Tp5g02230, Tp5g02500, Tp5g02510, Tp5g02710, Tp5g03260, Tp5g03500, Tp5g04130, Tp5g05300, Tp5g05310,
Tp5g05660, Tp5g06990, Tp5g07190, Tp5g07440, Tp5g07500, Tp5g08020, Tp5g08340, Tp5g08530, Tp5g08760, Tp5g08770, Tp5g09810, Tp5g09920, Tp5g09960, Tp5g10110, Tp5g10770, Tp5g10930, Tp5g12100, Tp5g12720, Tp5g13820, Tp5g16250, Tp5g21520, Tp5g21980, Tp5g22030, Tp5g22700, Tp5g23850,
Tp5g24190, Tp5g24890, Tp5g25080, Tp5g25480, Tp5g25590, Tp5g25850, Tp5g26570, Tp5g26670, Tp5g26790, Tp5g29050, Tp5g29680, Tp5g30230, Tp5g30340, Tp5g30550, Tp5g31100, Tp5g31480, Tp5g31780, Tp5g31890, Tp5g32070, Tp5g32880, Tp5g32910, Tp5g33040, Tp5g34070, Tp5g35100, Tp5g35120,
Tp6g00240, Tp6g00830, Tp6g01290, Tp6g01990, Tp6g02410, Tp6g03480, Tp6g05810, Tp6g07300, Tp6g08380, Tp6g10130, Tp6g12050, Tp6g12630, Tp6g15070, Tp6g15170, Tp6g15180, Tp6g15550, Tp6g17860, Tp6g18460, Tp6g19450, Tp6g19480, Tp6g19750, Tp6g19800, Tp6g20240, Tp6g20350, Tp6g21460,
Tp6g22730, Tp6g23010, Tp6g23170, Tp6g23180, Tp6g24000, Tp6g24240, Tp6g25220, Tp6g25510, Tp6g25790, Tp6g27350, Tp6g27430, Tp6g27490, Tp6g27920, Tp6g27960, Tp6g28090, Tp6g28440, Tp6g29660, Tp6g30040, Tp6g30070, Tp6g30680, Tp6g31790, Tp6g31800, Tp6g32400, Tp6g32470, Tp6g32710,
Tp6g32730, Tp6g32750, Tp6g32850, Tp6g34310, Tp6g34600, Tp6g34660, Tp6g34950, Tp6g35720, Tp6g38610, Tp6g38790, Tp6g39750, Tp6g39780, Tp7g02120, Tp7g02130, Tp7g02350, Tp7g05520, Tp7g12490, Tp7g14230, Tp7g14540, Tp7g16170, Tp7g16580, Tp7g16730, Tp7g17660, Tp7g18200, Tp7g18510,
Tp7g18630, Tp7g19040, Tp7g19590, Tp7g22420, Tp7g22940, Tp7g23250, Tp7g24030, Tp7g24200, Tp7g25130, Tp7g25390, Tp7g26610, Tp7g27630, Tp7g27640, Tp7g27760, Tp7g28040, Tp7g28810, Tp7g30620, Tp7g30870, Tp7g31070, Tp7g31150, Tp7g31180, Tp7g31250, Tp7g32390, Tp7g32840, Tp7g32950,
Tp7g33010, Tp7g34170, Tp7g34190, Tp7g35030, Tp7g35400, Tp7g35590, Tp7g36770, Tp7g37010, Tp7g37350

Regulon: Tp5g11750 targets
